Transport, extracellular in Conexibacter woesei DSM 14684
Subsystem of EMBL GEMs Conexibacter woesei DSM 14684, a genome-scale metabolic model of Conexibacter woesei DSM 14684. It holds 32 reactions and 24 genes.
The model file names no subsystems; reactions are grouped by the subsystem or pathway that their identifiers have in BiGG, VMH, KEGG or MetaCyc, so a group may be only a fragment of its pathway.

reaction | equation | compartment | EC | gene rule | PMID
ABUTt2r: 4 aminobutyrate reversible transport in via proton symport | 4-Aminobutanoate [extracellular space] + H+ [extracellular space] <-> 4-Aminobutanoate [cytosol] + H+ [cytosol] | several | - | WP_012935511.1 | -
ACALDt: Acetaldehyde reversible transport | Acetaldehyde [extracellular space] <-> Acetaldehyde [cytosol] | several | - | none (spontaneous) | -
ARGt2r: L arganine reversible transport via proton symport | L-Arginine [extracellular space] + H+ [extracellular space] -> L-Arginine [cytosol] + H+ [cytosol] | several | - | WP_012933989.1 | -
ARGt5r: ARGtiDF | L-Arginine [extracellular space] <-> L-Arginine [cytosol] | several | - | WP_012934378.1 | -
BZt: Benzoate transport (diffusion) | Benzoate [extracellular space] <-> Benzoate [cytosol] | several | - | none (spontaneous) | -
CADVt: Lysine/Cadaverine antiporter | 1,5-Diaminopentane [cytosol] + H+ [extracellular space] + L-Lysine [extracellular space] -> H+ [cytosol] + L-Lysine [cytosol] + 1,5-Diaminopentane [extracellular space] | several | - | - | -
LYSt5r: LYStiDF | L-Lysine [extracellular space] <-> L-Lysine [cytosol] | several | - | WP_012934378.1 | -
CHLt2: Choline transport via proton symport | Choline [extracellular space] + H+ [extracellular space] <-> Choline [cytosol] + H+ [cytosol] | several | - | WP_012935314.1 | -
CO2t: CO2 transporter via diffusion | CO2 [extracellular space] <-> CO2 [cytosol] | several | - | none (spontaneous) | -
COt: CO transporter via diffusion | Carbon monoxide [cytosol] <-> Carbon monoxide [extracellular space] | several | - | - | -
DADNt2: Deoxyadenosine transport in via proton symport | Deoxyadenosine [extracellular space] + H+ [extracellular space] -> Deoxyadenosine [cytosol] + H+ [cytosol] | several | - | WP_012937069.1 | -
DRIBabc: Deoxyribose transport via ABC system | ATP [cytosol] + H2O [cytosol] + Deoxyribose [extracellular space] -> ADP [cytosol] + H+ [cytosol] + Phosphate [cytosol] + Deoxyribose [cytosol] | several | - | - | -
ETHAt: Ethanolamine transport via diffusion  extracellular | Ethanolamine [extracellular space] <-> Ethanolamine [cytosol] | several | - | - | -
FUCt: L-fucose transport via proton symport | L-Fucose [extracellular space] + H+ [extracellular space] <-> L-Fucose [cytosol] + H+ [cytosol] | several | - | - | -
GLCt2: D-glucose transport in via proton symport | D-Glucose [extracellular space] + H+ [extracellular space] -> D-Glucose [cytosol] + H+ [cytosol] | several | - | WP_012935534.1 | -
GLYALDt: Glyceraldehyde facilitated diffusion | D-Glyceraldehyde [extracellular space] <-> D-Glyceraldehyde [cytosol] | several | - | WP_012935382.1 | -
GLYCt: Glycerol transport via channel | Glycerol [cytosol] <-> Glycerol [extracellular space] | several | - | WP_012935382.1 | -
GSNt2: Guanosine transport in via proton symport | Guanosine [extracellular space] + H+ [extracellular space] -> Guanosine [cytosol] + H+ [cytosol] | several | - | WP_012937069.1 | -
H2Ot: H2O transport via diffusion | H2O [extracellular space] <-> H2O [cytosol] | several | - | WP_081425235.1 (can also be spontaneous) | -
H2St | Hydrogen sulfide [extracellular space] <-> Hydrogen sulfide [cytosol] | several | - | none (spontaneous) | -
Kt2r: Potassium reversible transport  via proton symport | H+ [extracellular space] + Potassium [extracellular space] -> H+ [cytosol] + Potassium [cytosol] | several | - | WP_012934943.1 | -
LCTSt: Lactose transport via proton symport | H+ [extracellular space] + Lactose [extracellular space] <-> H+ [cytosol] + Lactose [cytosol] | several | - | - | -
MELIBt2: Melibiose transport in via symport | H+ [extracellular space] + Melibiose [extracellular space] -> H+ [cytosol] + Melibiose [cytosol] | several | - | - | -
NAt3_1: Sodium proton antiporter  HNA is 11 | Sodium [cytosol] + H+ [extracellular space] -> H+ [cytosol] + Sodium [extracellular space] | several | - | WP_012932095.1 or WP_012932383.1 or WP_012932682.1 or WP_012932683.1 or WP_012932684.1 or WP_012932685.1 or WP_012932992.1 or WP_012934381.1 or WP_012937101.1 or WP_012937121.1 or WP_081425250.1 | -
NH4t: Ammonia reversible transport | Ammonium [extracellular space] <-> Ammonium [cytosol] | several | - | WP_012932385.1 or WP_012933118.1 (can also be spontaneous) | -
NOt: NO transport (diffusion) | Nitric oxide [extracellular space] <-> Nitric oxide [cytosol] | several | - | - | -
O2t: O2 transport  diffusion | O2 [extracellular space] <-> O2 [cytosol] | several | - | none (spontaneous) | -
SPMDt3: Spermidine transport out via proton antiport | Spermidine [cytosol] + H+ [extracellular space] -> H+ [cytosol] + Spermidine [extracellular space] | several | - | WP_012935975.1 | -
UREAt: Urea transport via facilitate diffusion | Urea [extracellular space] <-> Urea [cytosol] | several | - | WP_012935382.1 | -
XTSNt2: Xanthosine transport in via proton symport | H+ [extracellular space] + Xanthosine [extracellular space] <-> H+ [cytosol] + Xanthosine [cytosol] | several | - | WP_012937069.1 | -
ORNt: Ornithine transport via diffusion | Ornithine [extracellular space] <-> Ornithine [cytosol] | several | - | WP_012934378.1 | -
PTRCORNt7: Putrescine/ornithine antiporter | Ornithine [cytosol] + Putrescine [extracellular space] <-> Putrescine [cytosol] + Ornithine [extracellular space] | several | - | WP_012934380.1 | -